L-histidine degradation into L-glutamate in Psychrobacillus lasiicapitis

Class: Amino-acid degradation. Proteins placed by automatic annotation (unreviewed entries).

Sub-pathway: N-formimidoyl-L-glutamate from L-histidine
Step 1 of 3: histidine ammonia-lyase (EC 4.3.1.3). Genes: hutH (FG382_18745, A0A544SX48), hutH (FG382_09820, A0A544T8W6)
  L-histidine = trans-urocanate + NH4(+) [RHEA:21232]
Step 2 of 3: urocanate hydratase (EC 4.2.1.49). Genes: hutU (FG382_18735, A0A544SXA7), FG382_09855 (A0A544T8Y1)
  4-imidazolone-5-propanoate = trans-urocanate + H2O [RHEA:13101]
Step 3 of 3: imidazolonepropionase (EC 3.5.2.7). Genes: hutI (FG382_18740, A0A544SX40), FG382_09830 (A0A544T8W5)
  4-imidazolone-5-propanoate + H2O = N-formimidoyl-L-glutamate [RHEA:23660]

Sub-pathway: L-glutamate from N-formimidoyl-L-glutamate (hydrolase route)
Step 1 of 1: formimidoylglutamase (EC 3.5.3.8). Genes: hutG (FG382_15235, A0A544T1H6)
  N-formimidoyl-L-glutamate + H2O = formamide + L-glutamate [RHEA:22492]
